# Chloroalkane and chloroalkene degradation - Billgrantia diversa
KEGG pathway hamc00625
Organism: Billgrantia diversa (Prokaryotes > Bacteria > other Gammaproteobacteria > Billgrantia)
Genes are placed on KEGG's reference pathway by orthology. The organism may not use every step.
Class: Metabolism > Xenobiotics biodegradation and metabolism

Reactions:
  Formaldehyde => Formate. Formaldehyde + NAD+ + H2O <=> Formate + NADH + H+ (R00604, EC 1.2.1.46). Catalysed by glutathione-independent formaldehyde dehydrogenase: fdhA (HNO52_20240).
  Chloroacetaldehyde => Chloroacetic acid. Chloroacetaldehyde + NAD+ + H2O <=> Chloroacetic acid + NADH + H+ (R05286, EC 1.2.1.3). Catalysed by aldehyde dehydrogenase (NAD+): HNO52_11115.
  Chloroacetic acid => Glycolate. Chloroacetic acid + H2O <=> Glycolate + Hydrochloric acid (R05287, EC 3.8.1.2). Catalysed by 2-haloacid dehalogenase: HNO52_15740.
  trans-3-Chloro-2-propene-1-ol => trans-3-Chloroallyl aldehyde. trans-3-Chloro-2-propene-1-ol + NAD+ <=> trans-3-Chloroallyl aldehyde + NADH + H+ (R05233, EC 1.1.1.1). Catalysed by S-(hydroxymethyl)glutathione dehydrogenase / alcohol dehydrogenase: HNO52_04835; alcohol dehydrogenase, propanol-preferring: HNO52_13880.
  trans-3-Chloroallyl aldehyde => trans-3-Chloroacrylic acid. trans-3-Chloroallyl aldehyde + H2O <=> trans-3-Chloroacrylic acid + 2 H+ (R05237, EC 1.2.1.3). Catalysed by aldehyde dehydrogenase (NAD+): HNO52_11115.
  cis-3-Chloro-2-propene-1-ol => cis-3-Chloroallyl aldehyde. cis-3-Chloro-2-propene-1-ol + NAD+ <=> cis-3-Chloroallyl aldehyde + NADH + H+ (R05234, EC 1.1.1.1). Catalysed by S-(hydroxymethyl)glutathione dehydrogenase / alcohol dehydrogenase: HNO52_04835; alcohol dehydrogenase, propanol-preferring: HNO52_13880.
  cis-3-Chloroallyl aldehyde => cis-3-Chloroacrylic acid. cis-3-Chloroallyl aldehyde + H2O <=> cis-3-Chloroacrylic acid + 2 H+ (R05238, EC 1.2.1.3). Catalysed by aldehyde dehydrogenase (NAD+): HNO52_11115.
